Fatty acid activation in Clavibacter michiganensis subsp sepedonicus ATCC 33113
Subsystem of EMBL GEMs Clavibacter michiganensis subsp sepedonicus ATCC 33113, a genome-scale metabolic model of Clavibacter michiganensis subsp sepedonicus ATCC 33113. It holds 3 reactions and 3 genes.
The model file names no subsystems; reactions are grouped by the subsystem or pathway that their identifiers have in BiGG, VMH, KEGG or MetaCyc, so a group may be only a fragment of its pathway.

- ATP + Coenzyme A + Hexadecanoate (n-C16:0) => AMP + Palmitoyl-CoA (n-C16:0CoA) + Diphosphate in the cytosol. Fatty acid  CoA ligase  hexadecanoate (EC 6.2.1.3), encoded by WP_012298733.1 or WP_041464436.1 or WP_049792007.1.
- ATP + Coenzyme A + Hexadecenoate (n-C16:1) => AMP + Hexadecenoyl-CoA (n-C16:1CoA) + Diphosphate in the cytosol. Fatty acid  CoA ligase  hexadecenoate, encoded by WP_041464436.1 or WP_049792007.1.
- ATP + Coenzyme A + Octadecenoate (n-C18:1) => AMP + Octadecenoyl-CoA (n-C18:1CoA) + Diphosphate in the cytosol. Fatty acid  CoA ligase  octadecenoate, encoded by WP_041464436.1 or WP_049792007.1.

Genes: WP_012298733.1, WP_041464436.1, WP_049792007.1